Organism: Deinococcus koreensis. Proteins placed by automatic annotation (unreviewed entries).

Member: beta-ketoacyl-[acyl-carrier-protein] synthase III (EC 2.3.1.180). Genes: fabH (CVO96_06675, A0A2K3UX32), fabH (CVO96_06660, A0A2K3UX38)
  malonyl-[ACP] + acetyl-CoA + H(+) = 3-oxobutanoyl-[ACP] + CO2 + CoA [RHEA:12080]
Member: 3-oxoacyl-[acyl-carrier-protein] reductase (EC 1.1.1.100). Genes: CVO96_06640 (A0A2K3UX52)
  a (3R)-hydroxyacyl-[ACP] + NADP(+) = a 3-oxoacyl-[ACP] + NADPH + H(+) [RHEA:17397]
Member: beta-ketoacyl-[acyl-carrier-protein] synthase I (EC 2.3.1.41); beta-ketoacyl-[acyl-carrier-protein] synthase II (EC 2.3.1.179). Genes: fabF (CVO96_06630, A0A2K3UX28)
  a fatty acyl-[ACP] + malonyl-[ACP] + H(+) = a 3-oxoacyl-[ACP] + holo-[ACP] + CO2 [RHEA:22836]
  (9Z)-hexadecenoyl-[ACP] + malonyl-[ACP] + H(+) = 3-oxo-(11Z)-octadecenoyl-[ACP] + holo-[ACP] + CO2 [RHEA:55040]
Other members. Genes: acpP (CVO96_06635, A0A2K3UX36), accB (CVO96_08440, A0A2K3UXY9)

Pathway: fatty acid biosynthesis (lipid metabolism) in Deinococcus koreensis.
